A KEGG organism pathway
Organism: Mesitornis unicolor (brown roatelo) (Eukaryotes > Animals > Birds > other Neoaves)
The steps and any description are KEGG's general ones. This genome's genes are matched to them by orthology.

Reaction sequence 1 (genes listed for only part of it):
1. Propanoyl-CoA <=> Propenoyl-CoA. Electron-transferring flavoprotein + Propanoyl-CoA <=> Reduced electron-transferring flavoprotein + Propenoyl-CoA (R04432, EC 1.3.8.1). Catalysed by butyryl-CoA dehydrogenase: ACADS (104534181). Alternatively: Propanoyl-CoA + Oxygen <=> Propenoyl-CoA + Hydrogen peroxide (R12356, EC 1.3.3.6). Catalysed by acyl-CoA oxidase: ACOX3 (104536463), ACOX1 (104538390).
2. Propenoyl-CoA <=> 3-Hydroxypropionyl-CoA. 3-Hydroxypropionyl-CoA <=> Propenoyl-CoA + H2O (R03045, EC 4.2.1.17). Catalysed by enoyl-CoA hydratase: ECHS1 (104538961); enoyl-CoA hydratase / 3-hydroxyacyl-CoA dehydrogenase / 3,2-trans-enoyl-CoA isomerase: EHHADH (104546147); enoyl-CoA hydratase / long-chain 3-hydroxyacyl-CoA dehydrogenase: HADHA (104542112).
3. 3-Hydroxypropionyl-CoA <=> 3-Hydroxypropanoate. 3-Hydroxypropanoate + CoA <=> 3-Hydroxypropionyl-CoA + H2O (R03158, EC 3.1.2.4). Catalysed by 3-hydroxyisobutyryl-CoA hydrolase: HIBCH (104548237).
4. 3-Hydroxypropanoate <=> 3-Oxopropanoate. Reaction R01608. No gene is listed for this step.
5. 3-Oxopropanoate => Acetyl-CoA. 3-Oxopropanoate + CoA + NAD+ <=> Acetyl-CoA + CO2 + NADH + H+ (R00705, EC 1.2.1.18, 1.2.1.27). Catalysed by malonate-semialdehyde dehydrogenase (acetylating) / methylmalonate-semialdehyde dehydrogenase: ALDH6A1 (104535238). Alternatively: 3-Oxopropanoate + CoA + NADP+ <=> Acetyl-CoA + CO2 + NADPH + H+ (R00706, EC 1.2.1.18). Catalysed by malonate-semialdehyde dehydrogenase (acetylating) / methylmalonate-semialdehyde dehydrogenase: ALDH6A1.

Further reactions:
* beta-Alanine <=> 3-Oxopropanoate. beta-Alanine + 2-Oxoglutarate <=> 3-Oxopropanoate + L-Glutamate (R00908, EC 2.6.1.19). Catalysed by 4-aminobutyrate aminotransferase / (S)-3-amino-2-methylpropionate transaminase: ABAT (104544609).
* Carnosine => beta-Alanine + L-Histidine. Carnosine + H2O <=> beta-Alanine + L-Histidine (R01166, EC 3.4.13.18, 3.4.13.20). Catalysed by beta-Ala-His dipeptidase: CNDP1 (104533638); cytosolic nonspecific dipeptidase: 104543041.
* beta-Alanyl-N(pi)-methyl-L-histidine => beta-Alanine. beta-Alanyl-N(pi)-methyl-L-histidine + H2O <=> beta-Alanine + N(pi)-Methyl-L-histidine (R03288, EC 3.4.13.20). Catalysed by beta-Ala-His dipeptidase: CNDP1.
* L-Aspartate => beta-Alanine. L-Aspartate <=> beta-Alanine + CO2 (R00489, EC 4.1.1.11, 4.1.1.15). Catalysed by glutamate decarboxylase: GAD1 (104538083), GAD2 (104534013); sulfinoalanine decarboxylase / aspartate 1-decarboxylase: GADL1 (104545181).
* 5,6-Dihydrouracil <=> 3-Ureidopropionate. 5,6-Dihydrouracil + H2O <=> 3-Ureidopropionate (R02269, EC 3.5.2.2). Catalysed by dihydropyrimidinase: DPYS (104544349).
* 3-Ureidopropionate <=> beta-Alanine. 3-Ureidopropionate + H2O <=> beta-Alanine + CO2 + Ammonia (R00905, EC 3.5.1.6). Catalysed by beta-ureidopropionase: UPB1 (104539542).
* Spermine => Spermidine + 3-Aminopropanal. Spermine + Oxygen + H2O <=> Spermidine + 3-Aminopropanal + Hydrogen peroxide (R09076, EC 1.5.3.16). Catalysed by spermine oxidase: SMOX (104541543).
* 3-Aminopropanal => beta-Alanine. 3-Aminopropanal + NAD+ + H2O <=> beta-Alanine + NADH + H+ (R00904, EC 1.2.1.3, 1.2.1.5). Catalysed by aldehyde dehydrogenase (NAD+): ALDH2 (104537141), ALDH3A2 (104548391); aldehyde dehydrogenase (NAD(P)+): 104548127, 104548128; aldehyde dehydrogenase family 9 member A1: ALDH9A1 (104543235); aldehyde dehydrogenase family 7 member A1: ALDH7A1 (104543834).
* 4-Aminobutyraldehyde => 4-Aminobutanoate. 4-Aminobutyraldehyde + NAD+ + H2O <=> 4-Aminobutanoate + NADH + H+ (R02549, EC 1.2.1.3). Catalysed by aldehyde dehydrogenase (NAD+): ALDH2, ALDH3A2; aldehyde dehydrogenase family 9 member A1: ALDH9A1; aldehyde dehydrogenase family 7 member A1: ALDH7A1.
* 1,3-Diaminopropane => 3-Aminopropanal. 1,3-Diaminopropane + Oxygen + H2O <=> 3-Aminopropanal + Ammonia + Hydrogen peroxide (R03139, EC 1.4.3.21). Catalysed by primary-amine oxidase: 104544037.

This pathway is beta-Alanine metabolism - Mesitornis unicolor (brown roatelo).
KEGG pathway mui00410
Class: Metabolism > Metabolism of other amino acids
